PURB
Organism: Homo sapiens
Evidence: text mining, prediction, high-throughput screens or automatic expansion of pathway diagrams; not curated as such by hand
Identifier: Q96QR8
Protein name: Transcriptional regulator protein Pur-beta

Text-mined or predicted regulation:
1. CSNK1E (Casein kinase I isoform epsilon) acts on PURB [NetworKIN; PMID 17570479]
2. MAPK9 (Mitogen-activated protein kinase 9) acts on PURB [NetworKIN; PMID 17570479]
3. Transcription factors without a cited paper, each regulates transcription of PURB: BACH2 [JASPAR, ReMap, DoRothEA confidence C]; CEBPA, CTCF, E2F4, EGR1, FOS, GATA3, MITF, STAT1 [PAZAR, DoRothEA confidence D]; E2F2 [RegNetwork, TRED, DoRothEA confidence D]; ELK1 [HOCOMOCO, ReMap, DoRothEA confidence C]; ETS1 [HOCOMOCO, PAZAR, DoRothEA confidence C]; SRF [ReMap, DoRothEA confidence D]
4. Phosphorylation at Ser100 by MAPK9 [KEA; PMID 17570479]